# Glycine, serine and threonine metabolism - Acetobacterium woodii
KEGG pathway awo00260
Organism: Acetobacterium woodii (Prokaryotes > Bacteria > Clostridia > Acetobacterium)
Genes are placed on KEGG's reference pathway by orthology. The organism may not use every step.
Class: Metabolism > Amino acid metabolism

Serine is derived from 3-phospho-D-glycerate, an intermediate of glycolysis, and glycine is derived from serine. Threonine is an essential amino acid, which animals cannot synthesize. In bacteria and plants, threonine is derived from aspartate.

## Threonine biosynthesis, aspartate => homoserine => threonine (module M00018, complete in this genome)
1. L-Aspartate => 4-Phospho-L-aspartate. ATP + L-Aspartate <=> ADP + 4-Phospho-L-aspartate (R00480, EC 2.7.2.4). Catalysed by aspartate kinase: lysC1 (Awo_c02820), lysC2 (Awo_c18770).
2. 4-Phospho-L-aspartate => L-Aspartate 4-semialdehyde. L-Aspartate 4-semialdehyde + Orthophosphate + NADP+ <=> 4-Phospho-L-aspartate + NADPH + H+ (R02291, EC 1.2.1.11). Catalysed by aspartate-semialdehyde dehydrogenase: asd (Awo_c18800).
3. L-Aspartate 4-semialdehyde <=> L-Homoserine. L-Homoserine + NAD+ <=> L-Aspartate 4-semialdehyde + NADH + H+ (R01773, EC 1.1.1.3). Catalysed by homoserine dehydrogenase: hom (Awo_c02810). Alternatively: L-Homoserine + NADP+ <=> L-Aspartate 4-semialdehyde + NADPH + H+ (R01775, EC 1.1.1.3). Catalysed by homoserine dehydrogenase: hom.
4. L-Homoserine => O-Phospho-L-homoserine. ATP + L-Homoserine <=> ADP + O-Phospho-L-homoserine (R01771, EC 2.7.1.39). Catalysed by homoserine kinase: thrB (Awo_c02790).
5. O-Phospho-L-homoserine => L-Threonine. O-Phospho-L-homoserine + H2O <=> L-Threonine + Orthophosphate (R01466, EC 4.2.3.1). Catalysed by threonine synthase: thrC (Awo_c02800).

## Glycine cleavage system (module M00621, complete in this genome)
1. Glycine + Lipoylprotein <=> [Protein]-S8-aminomethyldihydrolipoyllysine + CO2 (R03425, EC 1.4.4.2). Catalysed by glycine cleavage system P protein (glycine dehydrogenase) subunit 1: gcvPA (Awo_c32790); glycine cleavage system P protein (glycine dehydrogenase) subunit 2: gcvPB (Awo_c32780).
2. [Protein]-S8-aminomethyldihydrolipoyllysine + Tetrahydrofolate <=> Dihydrolipoylprotein + 5,10-Methylenetetrahydrofolate + Ammonia (R04125, EC 2.1.2.10). Catalysed by glycine cleavage system T protein (aminomethyltransferase): gcvT (Awo_c32800).
3. Dihydrolipoylprotein => Lipoylprotein. Dihydrolipoylprotein + NAD+ <=> Lipoylprotein + NADH + H+ (R03815, EC 1.8.1.4). Catalysed by dihydrolipoyl dehydrogenase: acoL1 (Awo_c01690), lpdA1 (Awo_c09320), lpdA2 (Awo_c12540), pdhD (Awo_c23400), acoL2 (Awo_c29400).
4. From the substrate of step 2: Glycine + Tetrahydrofolate => Ammonia + 5,10-Methylenetetrahydrofolate. Glycine + Tetrahydrofolate + NAD+ <=> 5,10-Methylenetetrahydrofolate + Ammonia + CO2 + NADH + H+ (R01221, EC 1.4.1.27). Catalysed by glycine cleavage system P protein (glycine dehydrogenase) subunit 1: gcvPA; glycine cleavage system P protein (glycine dehydrogenase) subunit 2: gcvPB; dihydrolipoyl dehydrogenase: acoL1, lpdA1, lpdA2, pdhD, acoL2; glycine cleavage system T protein (aminomethyltransferase): gcvT; glycine cleavage system H protein: gcvH1 (Awo_c09330), gcvH2 (Awo_c22560), gcvH3 (Awo_c32810).

## Serine biosynthesis, glycerate-3P => serine (module M00020, partly present)
1. 3-Phospho-D-glycerate <=> 3-Phosphonooxypyruvate. 3-Phospho-D-glycerate + NAD+ <=> 3-Phosphonooxypyruvate + NADH + H+ (R01513, EC 1.1.1.95). Catalysed by D-3-phosphoglycerate dehydrogenase / 2-oxoglutarate reductase: serA1 (Awo_c07830), serA2 (Awo_c28170).
2. 3-Phosphonooxypyruvate <=> O-Phospho-L-serine. O-Phospho-L-serine + 2-Oxoglutarate <=> 3-Phosphonooxypyruvate + L-Glutamate (R04173, EC 2.6.1.52). Catalysed by phosphoserine aminotransferase: serC (Awo_c28180).
3. O-Phospho-L-serine => L-Serine. Reaction R00582. No gene is listed for this step.

## Further reactions
Glycine <=> L-Serine. 5,10-Methylenetetrahydrofolate + Glycine + H2O <=> Tetrahydrofolate + L-Serine (R00945, EC 2.1.2.1). Catalysed by glycine hydroxymethyltransferase: glyA (Awo_c14260).
L-Serine => Pyruvate. L-Serine <=> Pyruvate + Ammonia (R00220, EC 4.3.1.17, 4.3.1.19). Catalysed by L-serine dehydratase: sdhB (Awo_c07260), sdhA (Awo_c07270); threonine dehydratase: ilvA (Awo_c22940).
L-Threonine <=> Glycine. L-Threonine <=> Glycine + Acetaldehyde (R00751, EC 4.1.2.48). Catalysed by threonine aldolase: ltaA (Awo_c16250).
Betaine => N,N-Dimethylglycine. Betaine + Co(I) corrinoid protein <=> N,N-Dimethylglycine + Methyl-Co(III) corrinoid protein (R12787, EC 2.1.1.376). Catalysed by glycine betaine---corrinoid protein Co-methyltransferase: mttB10 (Awo_c07540).
Glycine <=> L-Allothreonine. L-Allothreonine <=> Glycine + Acetaldehyde (R06171, EC 4.1.2.48). Catalysed by threonine aldolase: ltaA.
L-Threonine => 2-Oxobutanoate. L-Threonine <=> 2-Oxobutanoate + Ammonia (R00996, EC 4.3.1.19). Catalysed by threonine dehydratase: ilvA.
L-Serine => L-Tryptophan. L-Serine + Indoleglycerol phosphate <=> L-Tryptophan + D-Glyceraldehyde 3-phosphate + H2O (R02722, EC 4.2.1.20). Catalysed by tryptophan synthase alpha chain: trpA (Awo_c20340); tryptophan synthase beta chain: trpB2 (Awo_c20350); tryptophan synthase beta chain: trpB1 (Awo_c07630).
D-Glycerate => 2-Phospho-D-glycerate. D-Glycerate + ATP <=> 2-Phospho-D-glycerate + ADP (R08572, EC 2.7.1.165). Catalysed by glycerate 2-kinase: glxK (Awo_c14560).
2-Phospho-D-glycerate <=> 3-Phospho-D-glycerate (R01518, EC 5.4.2.12). Catalysed by 2,3-bisphosphoglycerate-independent phosphoglycerate mutase: pgm3 (Awo_c24500).

## Modules complete in this genome
Threonine biosynthesis, aspartate => homoserine => threonine (M00018)
Glycine cleavage system (M00621)
